Pyrimidine synthesis in Desulfovibrio desulfuricans subsp aestuarii DSM 17919 ATCC 29578
Subsystem of AGORA2 Desulfovibrio desulfuricans subsp aestuarii DSM 17919 ATCC 29578, a genome-scale metabolic model of Desulfovibrio desulfuricans subsp aestuarii DSM 17919 ATCC 29578, version 2.01. It holds 8 reactions and 16 genes.

reaction | equation | compartment | EC | gene rule | PMID
CBPS: Carbamoyl-Phosphate Synthase (Glutamine-Hydrolysing) | 2 ATP + L-glutamine + H2O + Bicarbonate => 2 ADP + Carbamoyl phosphate + L-glutamate + 2 H+ + phosphate | cytosol | 6.3.5.5 | 1121444.3.1929_1.peg or 1121444.3.2083_4.peg | -
ASPCT: aspartate carbamoyltransferase | L-aspartate + Carbamoyl phosphate => N-Carbamoyl-L-aspartate + H+ + phosphate | cytosol | 2.1.3.2 | 1121444.3.1533_5.peg | -
DHORTS: Dihydroorotase | (S)-dihydroorotate + H2O <=> N-Carbamoyl-L-aspartate + H+ | cytosol | 3.5.2.3 | 1121444.3.1534_6.peg | -
CTPS2: CTP Synthase (Glutamine) | ATP + L-glutamine + H2O + UTP => ADP + CTP + L-glutamate + 2 H+ + phosphate | cytosol | 6.3.4.2 | 1121444.3.2811_19.peg | -
DHORDfum: Fumarate dependent DHORD | (S)-dihydroorotate + Fumarate => Orotate + Succinate | cytosol | 1.3.98.1 | 1121444.3.530_8.peg | -
OROTPT: Orotidine-5-phosphate pyrophosphate phosphoribosyltransferase | Orotate + 5-Phospho-alpha-D-ribose 1-diphosphate => Orotidine 5-phosphate + Diphosphate | cytosol | 2.4.2.10 | 1121444.3.1646_13.peg | -
OMPDC: Orotidine-5-Phosphate Decarboxylase | H+ + Orotidine 5-phosphate => CO2 + UMP | cytosol | 4.1.1.23 | 1121444.3.702_14.peg | -
YUMPS: yUMP synthetase | alpha-D-Ribose 5-phosphate + uracil <=> H2O + Pseudouridine 5-phosphate | cytosol | 4.2.1.70 | (F461_RS0108980 and F461_RS0104095) or (unknown gene and (F461_RS0109145 or F461_RS0109210) and F461_RS0114105 and (F461_RS0101845 or F461_RS17300) and unknown gene and F461_RS0110515) | -

Genes: 1121444.3.1533_5.peg, 1121444.3.1929_1.peg, 1121444.3.2083_4.peg, 1121444.3.2811_19.peg, 1121444.3.530_8.peg, 1121444.3.1534_6.peg, 1121444.3.702_14.peg, 1121444.3.1646_13.peg, F461_RS0108980, F461_RS0104095, F461_RS0109145, F461_RS0109210, F461_RS0114105, F461_RS0101845, F461_RS17300, F461_RS0110515